# Lysine degradation - Microbulbifer agarilyticus
KEGG pathway maga00310
Organism: Microbulbifer agarilyticus (Prokaryotes > Bacteria > other Gammaproteobacteria > Microbulbifer)
Projected from a reference pathway through KEGG orthologs, so not all of it need apply to this organism.
Only part of this genome's gene assignments is listed here.
Class: Metabolism > Amino acid metabolism

[Reactions]
  5-Oxopentanoate <=> Glutarate. 5-Oxopentanoate + NAD+ + H2O <=> Glutarate + NADH + H+ (R02401, EC 1.2.1.20). Catalysed by succinate-semialdehyde dehydrogenase / glutarate-semialdehyde dehydrogenase: gabD (Mag101_01830), Mag101_05730, gabD (Mag101_11275), gabD (Mag101_13075).
  Glutaryl-CoA => Crotonoyl-CoA. Glutaryl-CoA + Electron-transferring flavoprotein <=> Crotonoyl-CoA + Reduced electron-transferring flavoprotein + CO2 (R02488, EC 1.3.8.6). Catalysed by glutaryl-CoA dehydrogenase: Mag101_09210.
  Crotonoyl-CoA => (S)-3-Hydroxybutanoyl-CoA. (S)-3-Hydroxybutanoyl-CoA <=> Crotonoyl-CoA + H2O (R03026, EC 4.2.1.17). Catalysed by 3-hydroxyacyl-CoA dehydrogenase / enoyl-CoA hydratase / 3-hydroxybutyryl-CoA epimerase: Mag101_11345; 3-hydroxyacyl-CoA dehydrogenase / enoyl-CoA hydratase / 3-hydroxybutyryl-CoA epimerase / enoyl-CoA isomerase: Mag101_06890.
  (S)-3-Hydroxybutanoyl-CoA <=> Acetoacetyl-CoA. (S)-3-Hydroxybutanoyl-CoA + NAD+ <=> Acetoacetyl-CoA + NADH + H+ (R01975, EC 1.1.1.35). Catalysed by 3-hydroxyacyl-CoA dehydrogenase / enoyl-CoA hydratase / 3-hydroxybutyryl-CoA epimerase: Mag101_11345; 3-hydroxyacyl-CoA dehydrogenase / enoyl-CoA hydratase / 3-hydroxybutyryl-CoA epimerase / enoyl-CoA isomerase: Mag101_06890.
  Acetoacetyl-CoA => Acetyl-CoA. 2 Acetyl-CoA <=> CoA + Acetoacetyl-CoA (R00238, EC 2.3.1.9). Catalysed by acetyl-CoA C-acetyltransferase: Mag101_11350, Mag101_13355, Mag101_17275, Mag101_17280.
  L-Lysine <=> D-Lysine (R00460, EC 5.1.1.10). Catalysed by amino-acid racemase: Mag101_05190.
  [Dihydrolipoyllysine-residue succinyltransferase] S-glutaryldihydrolipoyllysine => Glutaryl-CoA. Glutaryl-CoA + Enzyme N6-(dihydrolipoyl)lysine <=> CoA + [Dihydrolipoyllysine-residue succinyltransferase] S-glutaryldihydrolipoyllysine (R02571, EC 2.3.1.61). Catalysed by 2-oxoglutarate dehydrogenase E2 component (dihydrolipoamide succinyltransferase): Mag101_05125.
  Enzyme N6-(dihydrolipoyl)lysine => Enzyme N6-(lipoyl)lysine. Enzyme N6-(dihydrolipoyl)lysine + NAD+ <=> Enzyme N6-(lipoyl)lysine + NADH + H+ (R07618, EC 1.8.1.4). Catalysed by dihydrolipoyl dehydrogenase: Mag101_05130, Mag101_11230.
  4-Trimethylammoniobutanal => 4-Trimethylammoniobutanoate. 4-Trimethylammoniobutanal + NAD+ + H2O <=> 4-Trimethylammoniobutanoate + NADH + H+ (R03283, EC 1.2.1.3). Catalysed by aldehyde dehydrogenase (NAD+): Mag101_00170, Mag101_11055.
